Organism: Rathayibacter tanaceti. Proteins placed by automatic annotation (unreviewed entries).

Sub-pathway: dUMP from dCTP
Step 1 of 1: dCTP deaminase (dUMP-forming) (EC 3.5.4.30). Genes: dcd (ACH61_02733, A0A166H8R9)
  dCTP + 2 H2O = dUMP + NH4(+) + diphosphate [RHEA:19205]

Sub-pathway: dUMP from dCTP (dUTP route)
Step 2 of 2: dUTP diphosphatase (EC 3.6.1.23). Genes: dut (ACH61_00065, A0A168GC67)
  dUTP + H2O = dUMP + diphosphate + H(+) [RHEA:10248]

Pathway: dUMP biosynthesis (pyrimidine metabolism) in Rathayibacter tanaceti.
